Glycolysis in Frigoriglobus tundricola PL17

Genome GCF_013128195.2 (Planctomycetota); 11 of 18 orthologous groups present.

- Pgi, Glucose-6-phosphate isomerase (COG0166; EC 5.3.1.9): FTUN_RS13700 (WP_171471287.1, 543 aa), FTUN_RS22490 (WP_171472812.1, 501 aa)
- OxdD, Oxalate decarboxylase/archaeal phosphoglucose isomerase (COG2140; EC 5.3.1.9): FTUN_RS11450 (WP_227254859.1, 171 aa)
- PfkA, 6-phosphofructokinase, ATP- or PPi-dependent (COG0205; EC 2.7.1.11;EC 2.7.1.90): FTUN_RS17615 (WP_171471980.1, 428 aa)
- RbsK, 6-phosphofructokinase, ribokinase family (COG0524; EC 2.7.1.11): FTUN_RS14110 (WP_171471362.1, 329 aa), FTUN_RS14610 (WP_171471446.1, 324 aa), FTUN_RS16005 (WP_171471690.1, 361 aa), FTUN_RS21920 (WP_171472715.1, 327 aa), FTUN_RS38400 (WP_171475578.1, 308 aa)
- Fba1, Fructose bisphosphate aldolase, class I (COG3588; EC 4.1.2.13): FTUN_RS21455 (WP_171472645.1, 343 aa)
- TpiA, Triosephosphate isomerase (COG0149; EC 5.3.1.1): FTUN_RS00565 (WP_171468994.1, 254 aa), FTUN_RS09730 (WP_171470603.1, 258 aa), FTUN_RS21450 (WP_171472644.1, 263 aa)
- GapA, Glyceraldehyde-3-phosphate dehydrogenase (COG0057; EC 1.2.1.12): FTUN_RS10520 (WP_171470751.1, 350 aa)
- Pgk, 3-phosphoglycerate kinase (COG0126; EC 2.7.2.3): FTUN_RS10535 (WP_171470754.1, 401 aa)
- ApgM, Phosphoglycerate mutase, BPG-independent, archaeal type (COG3635; EC 5.4.2.12): FTUN_RS13525 (WP_171471254.1, 404 aa), FTUN_RS22495 (WP_261361851.1, 396 aa)
- Eno, Enolase (COG0148; EC 4.2.1.11): FTUN_RS38350 (WP_171475568.1, 432 aa)
- PykF, Pyruvate kinase (COG0469; EC 2.7.1.40): FTUN_RS01325 (WP_171469125.1, 477 aa), FTUN_RS02370 (WP_227254717.1, 631 aa)
Not found in this genome: Glk (COG0837), Hxk (COG5026), Pfk2 (COG4809), Fba (COG0191), FbaB (COG1830), GpmA (COG0588), GpmI (COG0696)
